EMBL GEMs Niabella ginsenosidivorans BS26: Glutamate metabolism
Organism: Niabella ginsenosidivorans BS26
5 reactions and 6 genes.
The model file names no subsystems; reactions are grouped by the subsystem or pathway that their identifiers have in BiGG, VMH, KEGG or MetaCyc, so a group may be only a fragment of its pathway.

1. Glutamine synthetase, EC 6.3.1.2
   ATP + L-Glutamate + Ammonium → ADP + L-Glutamine + H+ + Phosphate  (cytosol)
   Genes: WP_067751913.1

2. Glutaminase, EC 6.3.5.5
   L-Glutamine + H2O → L-Glutamate + Ammonium  (cytosol)
   Genes: WP_084490178.1

3. Glutamate dehydrogenase  NAD, EC 1.4.1.4
   L-Glutamate + H2O + NAD+ → 2-Oxoglutarate + H+ + NADH + Ammonium  (cytosol)
   Genes: WP_067756029.1

4. Glutamate dehydrogenase (NADP), EC 1.4.1.4
   L-Glutamate + H2O + NADP+ ⇌ 2-Oxoglutarate + H+ + NADPH + Ammonium  (cytosol)
   Genes: WP_067756029.1 or WP_067758081.1

5. Glutamate synthase (NADPH), EC 1.4.1.13
   2-Oxoglutarate + L-Glutamine + H+ + NADPH → 2 L-Glutamate + NADP+  (cytosol)
   Genes: WP_067759016.1 and WP_067759019.1